Organism: Thermophagus xiamenensis. Proteins placed by automatic annotation (unreviewed entries).

Sub-pathway: D-glyceraldehyde 3-phosphate and glycerone phosphate from D-glucose
Step 2 of 4: glucose-6-phosphate isomerase (EC 5.3.1.9). Genes: pgi (SAMN05444380_101153, A0A1I1UPG7)
  alpha-D-glucose 6-phosphate = beta-D-fructose 6-phosphate [RHEA:11816]
Step 3 of 4: diphosphate--fructose-6-phosphate 1-phosphotransferase (EC 2.7.1.90). Genes: pfp (SAMN05444380_11043, A0A1I1ZX05)
  beta-D-fructose 6-phosphate + diphosphate = beta-D-fructose 1,6-bisphosphate + phosphate + H(+) [RHEA:13613]
Step 3 of 4: 6-phosphofructokinase (EC 2.7.1.11). Genes: pfkA (SAMN05444380_11621, A0A1I2CIH3), pfkA (SAMN05444380_11774, A0A1I2D0Z1)
  beta-D-fructose 6-phosphate + ATP = beta-D-fructose 1,6-bisphosphate + ADP + H(+) [RHEA:16109]
Step 4 of 4: fructose-bisphosphate aldolase (EC 4.1.2.13). Genes: SAMN05444380_10216 (A0A1I1V3A2)
  beta-D-fructose 1,6-bisphosphate = D-glyceraldehyde 3-phosphate + dihydroxyacetone phosphate [RHEA:14729]

Sub-pathway: D-glyceraldehyde 3-phosphate from glycerone phosphate
Step 1 of 1: triose-phosphate isomerase (EC 5.3.1.1). Genes: tpiA (SAMN05444380_1186, A0A1I2D806)
  D-glyceraldehyde 3-phosphate = dihydroxyacetone phosphate [RHEA:18585]

Sub-pathway: pyruvate from D-glyceraldehyde 3-phosphate
Step 2 of 5: phosphoglycerate kinase (EC 2.7.2.3). Genes: pgk (SAMN05444380_11913, A0A1I2DIV2)
  (2R)-3-phosphoglycerate + ATP = (2R)-3-phospho-glyceroyl phosphate + ADP [RHEA:14801]
Step 3 of 5: phosphoglycerate mutase (2,3-diphosphoglycerate-dependent) (EC 5.4.2.11); phosphoglycerate mutase (2,3-diphosphoglycerate-independent) (EC 5.4.2.12). Genes: gpmI (SAMN05444380_12733, A0A1I2FBN5)
  (2R)-2-phosphoglycerate = (2R)-3-phosphoglycerate [RHEA:15901]
Step 4 of 5: phosphopyruvate hydratase (EC 4.2.1.11). Genes: eno (SAMN05444380_108102, A0A1I1YRV0)
  (2R)-2-phosphoglycerate = phosphoenolpyruvate + H2O [RHEA:10164]
Step 5 of 5: pyruvate kinase (EC 2.7.1.40). Genes: SAMN05444380_11815 (A0A1I2D7A3)
  pyruvate + ATP = phosphoenolpyruvate + ADP + H(+) [RHEA:18157]

Not placed at a step:
Other members. Genes: SAMN05444380_11042 (A0A1I2A0A0)

Pathway: glycolysis (carbohydrate degradation) in Thermophagus xiamenensis.
